KBase model GCF_000151105.2: Glyoxylate and dicarboxylate metabolism
Organism: Thermococcus barophilus MP
5 reactions and 5 genes.
The model file names no subsystems; reactions are grouped by the subsystem or pathway that their identifiers have in BiGG, VMH, KEGG or MetaCyc, so a group may be only a fragment of its pathway.

1. (R,R)-tartrate hydro-lyase (oxaloacetate-forming) (rxn00245_c0), EC 4.2.1.32
   Tartrate => H2O + Oxaloacetate  (cytosol)
   Genes: TERMP_RS07820 or TERMP_RS07795

2. 2-Phosphoglycolate phosphohydrolase (rxn00980_c0), EC 3.1.3.18
   H2O + 2-Phosphoglycolate => Phosphate + Glycolate  (cytosol)
   Genes: TERMP_RS09600 and TERMP_RS03720

3. Glycolate:NADP+ oxidoreductase (rxn00324_c0), EC 1.1.1.26, 1.1.1.79
   NADP + Glycolate <=> NADPH + Glyoxalate + H+  (cytosol)
   Genes: gyaR

4. Glycolate:NAD+ oxidoreductase (rxn00512_c0), EC 1.1.1.26, 1.1.1.29, 1.1.99.14
   NAD + Glycolate <=> NADH + Glyoxalate + H+  (cytosol)
   Genes: gyaR

5. glycolaldehyde:NAD+ oxidoreductase (rxn00979_c0), EC 1.2.1.21
   H2O + NAD + Glycolaldehyde => NADH + 2 H+ + Glycolate  (cytosol)